Gluconeogenesis in Phyllobacterium bourgognense

Class: Carbohydrate biosynthesis. Proteins placed by automatic annotation (unreviewed entries).

Member: glucose-6-phosphate isomerase (EC 5.3.1.9). Genes: pgi (C7476_11245, A0A368YMR5)
  alpha-D-glucose 6-phosphate = beta-D-fructose 6-phosphate [RHEA:11816]
Member: triose-phosphate isomerase (EC 5.3.1.1). Genes: tpiA (C7476_105169, A0A368YU00)
  D-glyceraldehyde 3-phosphate = dihydroxyacetone phosphate [RHEA:18585]
Member: phosphoenolpyruvate carboxykinase (ATP) (EC 4.1.1.49). Genes: pckA (C7476_104182, A0A368YXY6)
  oxaloacetate + ATP = phosphoenolpyruvate + ADP + CO2 [RHEA:18617]
Member: pyruvate carboxylase (EC 6.4.1.1). Genes: C7476_11498 (A0A368YJF6)
  hydrogencarbonate + pyruvate + ATP = oxaloacetate + ADP + phosphate + H(+) [RHEA:20844]
